Organism: Danio rerio

Inferred computationally, by protein orthology, from the curated human pathway; names of forms and residue numbers follow that pathway's proteins.

Steps, following the curated links (steps without a link are placed after those that make their inputs):

1. SLC25A20 exports excess acyl-CAR
Reaction: CAR [mitochondrial intermembrane space] + Acyl-CAR [mitochondrial matrix] -> CAR [mitochondrial matrix] + Acyl-CAR [mitochondrial intermembrane space]
Enzyme or catalyst: slc25a20 [mitochondrial inner membrane], carnitine:O-acyl-L-carnitine antiporter activity
Where:
  CAR = (R)-carnitine
  Acyl-CAR = any of ACAR, C12-CAR, L-PCARN
  ACAR = O-acetyl-L-carnitine
  C12-CAR = O-lauroyl-L-carnitine
  L-PCARN = O-palmitoyl-L-carnitine
References, PMID: 9048718, 9654057

2. CPT1B transfers PALM to CAR
Reaction: CAR [mitochondrial intermembrane space] + PALM-CoA [cytosol] -> L-PCAR [mitochondrial intermembrane space] + CoA-SH [cytosol]
Enzyme or catalyst: CPT1B [mitochondrial outer membrane], carnitine O-palmitoyltransferase activity (EC 2.3.1.21)
Negative regulators: Mal-CoA [cytosol]
Where:
  PALM-CoA = palmitoyl-CoA(4-)
  L-PCAR = O-palmitoyl-L-carnitine
  CoA-SH = coenzyme A(4-)
  Mal-CoA = malonyl-CoA(5-)
References, PMID: 9344464
Follows, from another pathway: a long-chain fatty acid + ATP + CoA => a long-chain fatty acyl-CoA + AMP + diphosphate; FABP5 dissociates from RXRA:PPARD:atRA
Leads to: step 4

3. CPT1A transfers PALM to CAR
Reaction: CAR [mitochondrial intermembrane space] + PALM-CoA [cytosol] -> L-PCAR [mitochondrial intermembrane space] + CoA-SH [cytosol]
Enzyme or catalyst: Homologues of CPT1A [mitochondrial outer membrane], carnitine O-palmitoyltransferase activity (EC 2.3.1.21)
Activated by: RXRA:PPARD:atRA [nucleoplasm]
Negative regulators: Mal-CoA [cytosol]
Where:
  Homologues of CPT1A = any of cpt1aa, CPT1A
  RXRA:PPARD:atRA = complex of atRA, RXRA:PPARD
  atRA = all-trans-retinoic acid
  RXRA:PPARD = complex of RXRA (rxraa), ppardb
References, PMID: 22871568, 11790793, 9344464, 14711372, 14517221, 9691089, 11356169
Follows, from another pathway: a long-chain fatty acid + ATP + CoA => a long-chain fatty acyl-CoA + AMP + diphosphate; FABP5 dissociates from RXRA:PPARD:atRA
Leads to: step 4

4. Exchange of acylcarnitine and carnitine across the inner mitochondrial membrane
Reaction: CAR [mitochondrial matrix] + Acyl-CAR [mitochondrial intermembrane space] -> CAR [mitochondrial intermembrane space] + Acyl-CAR [mitochondrial matrix]
Enzyme or catalyst: slc25a20 [mitochondrial inner membrane], carnitine:O-acyl-L-carnitine antiporter activity
References, PMID: 9399886
Leads to: step 5

5. CPT2 converts acylcarnitine to acyl-CoA
Reaction: acylcarnitines + CoA -> CAR + C8-C18 Acyl-CoA
Location: mitochondrial matrix
Enzyme or catalyst: CPT2 [mitochondrial inner membrane], carnitine O-acyltransferase activity (EC 2.3.1)
Where:
  acylcarnitines = any of C12-CAR, L-PCARN
  CoA = coenzyme A(4-)
  C8-C18 Acyl-CoA = any of PalmCoA, LAU-CoA
  PalmCoA = palmitoyl-CoA(4-)
  LAU-CoA = lauroyl-CoA(4-)
References, PMID: 7711730, 20538056
Leads on, in another pathway, to: Beta oxidation of palmitoyl-CoA to myristoyl-CoA

6. (R)-carnitine(out) + Na(+)(out) = (R)-carnitine(in) + Na(+)(in)
Reaction: CAR [extracellular region] + Na+ [extracellular region] -> Na+ [cytosol] + CAR [cytosol]
Enzyme or catalyst: Homologues of SLC22A5 [plasma membrane], carnitine transmembrane transporter activity
Where:
  Homologues of SLC22A5 = any of slc22a21(1-557), slc22a4
References, PMID: 26828774, 9706223, 10559218, 9685390

7. MID1IP1 binds THRSP
Reaction: Homologues of THRSP + mid1ip1b(1-183) -> MID1IP1:THRSP
Location: cytosol
Enzyme or catalyst: Homologues of THRSP, molecular function activator activity
Where:
  Homologues of THRSP = any of mid1ip1a, mid1ip1b(1-146), mid1ip1l
  MID1IP1:THRSP = complex of Homologues of THRSP, mid1ip1b(1-183)
References, PMID: 20233797, 24277613, 18556348

Members (12): E9QI17, cpt1aa, cpt1b, cpt2, mid1ip1a, mid1ip1b, mid1ip1l, ppardb, rxraa, slc22a21, slc22a4, slc25a20

Pathway: Carnitine shuttle
Reactome R-DRE-200425; GO: carnitine shuttle (GO:0006853)

Parent pathway: Fatty acid metabolism

References, PMID: 11257506, 10856709